Organism: Candidatus Electrothrix aarhusensis. Proteins placed by automatic annotation (unreviewed entries).

Member: D-alanine--D-alanine ligase (EC 6.3.2.4). Genes: ddl (H206_02598, A0A444IS92)
  2 D-alanine + ATP = D-alanyl-D-alanine + ADP + phosphate + H(+) [RHEA:11224]
Member: UDP-N-acetylmuramate dehydrogenase (EC 1.3.1.98). Genes: murB (H206_02072, A0A444IV52)
  UDP-N-acetyl-alpha-D-muramate + NADP(+) = UDP-N-acetyl-3-O-(1-carboxyvinyl)-alpha-D-glucosamine + NADPH + H(+) [RHEA:12248]
Member: glutamate racemase (EC 5.1.1.3). Genes: murI (H206_01656, A0A444IUG7)
  L-glutamate = D-glutamate [RHEA:12813]
Member: UDP-N-acetylmuramoyl-L-alanine--D-glutamate ligase (EC 6.3.2.9). Genes: murD (H206_02063, A0A3S3QDP3)
  UDP-N-acetyl-alpha-D-muramoyl-L-alanine + D-glutamate + ATP = UDP-N-acetyl-alpha-D-muramoyl-L-alanyl-D-glutamate + ADP + phosphate + H(+) [RHEA:16429]
Member: UDP-N-acetylglucosamine 1-carboxyvinyltransferase (EC 2.5.1.7). Genes: murA (H206_00235, A0A3S3RSK1)
  phosphoenolpyruvate + UDP-N-acetyl-alpha-D-glucosamine = UDP-N-acetyl-3-O-(1-carboxyvinyl)-alpha-D-glucosamine + phosphate [RHEA:18681]
Member: peptidoglycan glycosyltransferase (EC 2.4.99.28). Genes: rodA (H206_01863, A0A3S3R4U5)
  [GlcNAc-(1->4)-Mur2Ac(oyl-L-Ala-gamma-D-Glu-L-Lys-D-Ala-D-Ala)](n)-di-trans,octa-cis-undecaprenyl diphosphate + beta-D-GlcNAc-(1->4)-Mur2Ac(oyl-L-Ala-gamma-D-Glu-L-Lys-D-Ala-D-Ala)-di-trans,octa-cis-undecaprenyl diphosphate = [GlcNAc-(1->4)-Mur2Ac(oyl-L-Ala-gamma-D-Glu-L-Lys-D-Ala-D-Ala)](n+1)-di-trans,octa-cis-undecaprenyl diphosphate + di-trans,octa-cis-undecaprenyl diphosphate + H(+) [RHEA:23708]
Member: UDP-N-acetylmuramoyl-tripeptide--D-alanyl-D-alanine ligase (EC 6.3.2.10). Genes: murF (H206_03528, A0A444IV26)
  D-alanyl-D-alanine + UDP-N-acetyl-alpha-D-muramoyl-L-alanyl-gamma-D-glutamyl-meso-2,6-diaminopimelate + ATP = UDP-N-acetyl-alpha-D-muramoyl-L-alanyl-gamma-D-glutamyl-meso-2,6-diaminopimeloyl-D-alanyl-D-alanine + ADP + phosphate + H(+) [RHEA:28374]
Member: phospho-N-acetylmuramoyl-pentapeptide-transferase (EC 2.7.8.13). Genes: mraY (H206_02058, A0A444IVM0)
  UDP-N-acetyl-alpha-D-muramoyl-L-alanyl-gamma-D-glutamyl-meso-2,6-diaminopimeloyl-D-alanyl-D-alanine + di-trans,octa-cis-undecaprenyl phosphate = di-trans,octa-cis-undecaprenyl diphospho-N-acetyl-alpha-D-muramoyl-L-alanyl-D-glutamyl-meso-2,6-diaminopimeloyl-D-alanyl-D-alanine + UMP [RHEA:28386]
Member: undecaprenyldiphospho-muramoylpentapeptide beta-N-acetylglucosaminyltransferase (EC 2.4.1.227). Genes: murG (H206_02069, A0A444IV48)
  di-trans,octa-cis-undecaprenyl diphospho-N-acetyl-alpha-D-muramoyl-L-alanyl-D-glutamyl-meso-2,6-diaminopimeloyl-D-alanyl-D-alanine + UDP-N-acetyl-alpha-D-glucosamine = di-trans,octa-cis-undecaprenyl diphospho-[N-acetyl-alpha-D-glucosaminyl-(1->4)]-N-acetyl-alpha-D-muramoyl-L-alanyl-D-glutamyl-meso-2,6-diaminopimeloyl-D-alanyl-D-alanine + UDP + H(+) [RHEA:31227]
Other members. Genes: H206_00812 (A0A3S3QR31), H206_01736 (A0A3S3U7P6)

Pathway: peptidoglycan biosynthesis (cell wall biogenesis) in Candidatus Electrothrix aarhusensis.
